Peptidoglycan recycling in Succinivibrio dextrinosolvens

Class: Cell wall biogenesis. Proteins placed by automatic annotation (unreviewed entries).

Member: anhydro-N-acetylmuramic acid kinase (EC 2.7.1.170). Genes: anmK (SAMN04487865_10765, A0A662ZFW3)
  1,6-anhydro-N-acetyl-beta-muramate + ATP + H2O = N-acetyl-D-muramate 6-phosphate + ADP + H(+) [RHEA:24952]
Member: UDP-N-acetylmuramate L-alanyl-gamma-D-glutamyl-meso-2,6-diaminoheptanedioate ligase (EC 6.3.2.45). Genes: mpl (SAMN04487865_101333, A0A662ZAC5)
  UDP-N-acetyl-alpha-D-muramate + L-alanyl-gamma-D-glutamyl-meso-2,6-diaminopimelate + ATP = UDP-N-acetyl-alpha-D-muramoyl-L-alanyl-gamma-D-glutamyl-meso-2,6-diaminopimelate + ADP + phosphate + H(+) [RHEA:29563]
